Enzyme: Hsp90aa1
Organism: Mus musculus (translated from human by orthology)
Modification: phosphorylation
Protein name: Heat shock protein HSP 90-alpha

Substrates and sites (the sources may list a subunit or partner of the modifying enzyme):
1. Fer: Tyr345 [SIGNOR; PMID 19159681]; Tyr715 [SIGNOR; PMID 19159681]